Pyrimidine biosynthesis in Roseitalea porphyridii MA7-20

Genome GCF_004331955.1 (Alphaproteobacteria); 9 of 10 orthologous groups present.

- PyrB, Asparta (COG0540; Hte carbamoyltransferase, catalytic subunit): E0E05_RS07425 (WP_131616136.1, 319 aa)
- AllB, Dihydroorotase (COG0044; EC 3.5.2.3): E0E05_RS03550 (WP_131615470.1, 449 aa), E0E05_RS06310 (WP_131615950.1, 443 aa), E0E05_RS07420 (WP_131617942.1, 432 aa), E0E05_RS11615 (WP_131616863.1, 484 aa)
- PyrD, Dihydroorotate dehydrogenase (COG0167; EC 1.3.5.2): E0E05_RS01770 (WP_131617850.1, 363 aa), E0E05_RS11570 (WP_131616854.1, 436 aa)
- PyrE, Orotate phosphoribosyltransferase (COG0461; EC 2.4.2.10): E0E05_RS06210 (WP_131615931.1, 192 aa)
- PyrF, Orotidine-5'-phosphate decarboxylase (COG0284; EC 4.1.1.23): E0E05_RS04165 (WP_131615574.1, 236 aa)
- Adk, Adenylate kinase (COG0563; EC 2.7.4.3): E0E05_RS08410 (WP_131616302.1, 194 aa)
- PyrH, Uridylate kinase (COG0528; EC 2.7.4.22): E0E05_RS08720 (WP_131616353.1, 240 aa)
- Ndk, Nucleoside diphosphate kinase (COG0105; EC 2.7.4.6): E0E05_RS06605 (WP_131616001.1, 140 aa)
- PyrG, CTP synthase (UTP-ammonia lyase) (COG0504; EC 6.3.4.2): E0E05_RS09570 (WP_131616506.1, 542 aa)
Not found in this genome: PyrC (COG0418)
